# Cysteine and methionine metabolism - Methanospirillum stamsii
KEGG pathway mstm00270
Organism: Methanospirillum stamsii (Prokaryotes > Archaea > Methanobacteriota > Methanospirillum)
The steps and any description are KEGG's general ones. This genome's genes are matched to them by orthology.
Only part of this genome's gene assignments is listed here.
Class: Metabolism > Amino acid metabolism

Reactions
* S-Methyl-5-thio-D-ribose 1-phosphate <=> S-Methyl-5-thio-D-ribulose 1-phosphate (R04420, EC 5.3.1.23). Catalysed by methylthioribose-1-phosphate isomerase: mtnA (ACKUB1_16350).
